Glycolysis / Gluconeogenesis in Desulfovibrio putealis DSM 16056
Subsystem of EMBL GEMs Desulfovibrio putealis DSM 16056, a genome-scale metabolic model of Desulfovibrio putealis DSM 16056. It holds 19 reactions and 32 genes.
The model file names no subsystems; reactions are grouped by the subsystem or pathway that their identifiers have in BiGG, VMH, KEGG or MetaCyc, so a group may be only a fragment of its pathway.

1. Enolase, EC 4.2.1.11
   D-Glycerate 2-phosphate ⇌ H2O + Phosphoenolpyruvate  (cytosol)
   Genes: WP_027191583.1

2. Pyruvate kinase, EC 2.7.1.40
   ADP + H+ + Phosphoenolpyruvate → ATP + Pyruvate  (cytosol)
   Genes: WP_027189458.1 or WP_027190482.1

3. L-lactate dehydrogenase, EC 1.1.1.27
   L-Lactate + NAD+ ⇌ H+ + NADH + Pyruvate  (cytosol)
   Genes: WP_084502407.1

4. Phosphoenolpyruvate synthase, EC 2.7.9.2
   ATP + H2O + Pyruvate → AMP + 2 H+ + Phosphoenolpyruvate + Phosphate  (cytosol)
   Genes: WP_027190575.1 or WP_027191345.1 or WP_051271369.1 or WP_051272178.1

5. Fructose-bisphosphate aldolase, EC 4.1.2.13
   D-Fructose 1,6-bisphosphate ⇌ Dihydroxyacetone phosphate + Glyceraldehyde 3-phosphate  (cytosol)
   Genes: WP_027190343.1 or WP_027190499.1 or WP_027191934.1 or WP_027192149.1

6. Triose-phosphate isomerase, EC 5.3.1.1
   Dihydroxyacetone phosphate ⇌ Glyceraldehyde 3-phosphate  (cytosol)
   Genes: WP_027190790.1 or WP_043645307.1

7. Glyceraldehyde-3-phosphate dehydrogenase, EC 1.2.1.59
   Glyceraldehyde 3-phosphate + NAD+ + Phosphate ⇌ 3-Phospho-D-glyceroyl phosphate + H+ + NADH  (cytosol)
   Genes: WP_027191750.1

8. Glyceraldehyde-3-phosphate dehydrogenase (NAD(P)+) (phosphorylating), EC 1.2.1.59
   3-Phospho-D-glyceroyl phosphate + H+ + NADPH → Glyceraldehyde 3-phosphate + NADP+ + Phosphate  (cytosol)
   Genes: WP_027190344.1

9. Phosphoglycerate kinase, EC 2.7.2.3
   3-Phospho-D-glycerate + ATP ⇌ 3-Phospho-D-glyceroyl phosphate + ADP  (cytosol)
   Genes: WP_043645307.1

10. Fructose-bisphosphatase, EC 3.1.3.11
   D-Fructose 1,6-bisphosphate + H2O → D-Fructose 6-phosphate + Phosphate  (cytosol)
   Genes: WP_027189916.1 or WP_027190834.1

11. Glucose-6-phosphate isomerase, EC 5.3.1.9
   D-Glucose 6-phosphate ⇌ D-Fructose 6-phosphate  (cytosol)
   Genes: WP_027191021.1

12. Phosphoglycerate mutase, EC 5.4.2.12
   D-Glycerate 2-phosphate ⇌ 3-Phospho-D-glycerate  (cytosol)
   Genes: WP_027190124.1 or WP_027190536.1 or WP_027191728.1 or WP_027192166.1

13. Glucose-6-phosphate phosphatase, EC 3.1.3.9
   D-Glucose 6-phosphate + H2O → D-Glucose + Phosphate  (cytosol)
   Genes: WP_084502395.1

14. Hexokinase (D-glucose:ATP), EC 2.7.1.2
   ATP + D-Glucose → ADP + D-Glucose 6-phosphate + H+  (cytosol)
   Genes: WP_043645590.1

15. 1,4-alpha-glucan branching enzyme (glycogen -> bglycogen), EC 2.4.1.18
   Glycogen → Branching glycogen  (cytosol)
   Genes: WP_027189390.1

16. Glycogen phosphorylase, EC 2.4.1.1
   Branching glycogen + Phosphate → D-Glucose 1-phosphate  (cytosol)
   Genes: WP_027191028.1

17. Glucose-1-phosphate adenylyltransferase, EC 2.7.7.27
   ATP + D-Glucose 1-phosphate + H+ → ADPglucose + Diphosphate  (cytosol)
   Genes: WP_027190132.1

18. Glycogen synthase (ADPGlc), EC 2.4.1.21
   ADPglucose → ADP + Glycogen + H+  (cytosol)
   Genes: WP_027190685.1 or WP_043646467.1

19. Glycogen phosphorylase
   Glycogen + Phosphate → D-Glucose 1-phosphate  (cytosol)
   Genes: WP_027189390.1 or WP_027189882.1 or WP_027190422.1 or WP_027191028.1

Genes: WP_027191583.1, WP_027190343.1, WP_027190499.1, WP_027191934.1, WP_027192149.1, WP_027189916.1, WP_027190834.1, WP_084502395.1, WP_027191750.1, WP_027190344.1, WP_027189390.1, WP_027189882.1, WP_027190422.1, WP_027191028.1, WP_027190685.1, WP_043646467.1, WP_027190132.1, WP_043645590.1, WP_084502407.1, WP_027191021.1, WP_043645307.1, WP_027190124.1, WP_027190536.1, WP_027191728.1, WP_027192166.1, WP_027190575.1, WP_027191345.1, WP_051271369.1, WP_051272178.1, WP_027189458.1, WP_027190482.1, WP_027190790.1